Organism: Actinomycetospora corticicola. Proteins placed by automatic annotation (unreviewed entries).

Sub-pathway: glycine from L-serine
Step 1 of 1: glycine hydroxymethyltransferase (EC 2.1.2.1). Genes: glyA (BJ983_002235, A0A7Y9DV70), glyA (BJ983_002979, A0A7Y9J645)
  (6R)-5,10-methylene-5,6,7,8-tetrahydrofolate + glycine + H2O = (6S)-5,6,7,8-tetrahydrofolate + L-serine [RHEA:15481]

Pathway: glycine biosynthesis (amino-acid biosynthesis) in Actinomycetospora corticicola.
